Organism: Tichodroma muraria. Proteins placed by automatic annotation (unreviewed entries).

Sub-pathway: isopentenyl diphosphate from (R)-mevalonate
Step 1 of 3: mevalonate kinase (EC 2.7.1.36). Genes: Mvk (TICMUR_R01389, A0A850ZJ54)
  (R)-mevalonate + ATP = (R)-5-phosphomevalonate + ADP + H(+) [RHEA:17065]

Not placed at a step:
Other members. Genes: Pmvk (TICMUR_R02539, A0A850ZP79)

Pathway: isopentenyl diphosphate biosynthesis via mevalonate pathway (isoprenoid biosynthesis) in Tichodroma muraria.
